Ubiquinone and other terpenoid-quinone biosynthesis in Clostridioides difficile ERR1204032
Subsystem of AGORA2 Clostridioides difficile ERR1204032, a genome-scale metabolic model of Clostridioides difficile ERR1204032, version 2.01. It holds 18 reactions.

- chorismate => 4-hydroxybenzoate + Pyruvate in the cytosol. Chorismate pyruvate lyase (EC 4.1.3.40), no gene assigned.
- 4-hydroxybenzoate + all-trans-Octaprenyl diphosphate => 3-Octaprenyl-4-hydroxybenzoate + Diphosphate in the cytosol. Hydroxybenzoate octaprenyltransferase (EC 2.5.1.39), no gene assigned.
- 3-Octaprenyl-4-hydroxybenzoate + H+ => 2-Octaprenylphenol + CO2 in the cytosol. Octaprenyl-hydroxybenzoate decarboxylase (EC 4.1.1.-), no gene assigned.
- 2-Octaprenylphenol + 2 ATP + 3 H2O + NAD+ => 2-Octaprenyl-6-hydroxyphenol + 2 ADP + 3 H+ + NADH + 2 phosphate in the cytosol. 2-Octaprenylphenol hydroxylase (anaerobic), no gene assigned.
- 2-Octaprenyl-6-hydroxyphenol + S-Adenosyl-L-methionine => 2-Octaprenyl-6-methoxyphenol + S-Adenosyl-L-homocysteine + H+ in the cytosol. 2-octaprenyl-6-hydroxyphenol methylase (EC 2.1.1.222, 2.1.1.64), no gene assigned.
- 2-Octaprenyl-6-methoxyphenol + 2 ATP + 3 H2O + NAD+ => 2-Octaprenyl-6-methoxy-1,4-benzoquinol + 2 ADP + 3 H+ + NADH + 2 phosphate in the cytosol. 2-octaprenyl-6-methoxyphenol hydroxylase (anaerobic) (EC 1.14.13.-), no gene assigned.
- 2-Octaprenyl-6-methoxy-1,4-benzoquinol + S-Adenosyl-L-methionine => 2-Octaprenyl-3-methyl-6-methoxy- 1,4-benzoquinol + S-Adenosyl-L-homocysteine + H+ in the cytosol. 2-Octaprenyl-6-methoxy-benzoquinol methylase (EC 2.1.1.201), no gene assigned.
- 2-Octaprenyl-3-methyl-6-methoxy- 1,4-benzoquinol + 2 ATP + 3 H2O + NAD+ => 2-Octaprenyl-3-methyl-5-hydroxy-6-methoxy-1,4-benzoquinol + 2 ADP + 3 H+ + NADH + 2 phosphate in the cytosol. 2-Octaprenyl-3-methyl-6-methoxy-1,4-benzoquinol hydroxylase (anaerobic) (EC 1.14.13.-), no gene assigned.
- 2-Octaprenyl-3-methyl-5-hydroxy-6-methoxy-1,4-benzoquinol + S-Adenosyl-L-methionine => S-Adenosyl-L-homocysteine + H+ + Ubiquinol-8 in the cytosol. 3-Dimethylubiquinonol 3-methyltransferase (EC 2.1.1.64), no gene assigned.
- S-Adenosyl-L-homocysteine + H+ + Menaquinone 7 => 2-Demethylmenaquinone 7 + S-Adenosyl-L-methionine in the cytosol. S-adenosylmethione:2-demthylmenaquinone methyltransferase (menaquinone 7), reversed (EC 2.1.1.163), no gene assigned.
- 2-Demethylmenaquinone 7 + CO2 + NADH + Diphosphate => 1,4-Dihydroxy-2-naphthoate + all-trans-Heptaprenyl diphosphate + NAD+ in the cytosol. 1,4-dihydroxy-2-naphthoate polyprenyltransferase (EC 2.5.1.74), no gene assigned.
- 1,4-Dihydroxy-2-naphthoate + H+ + all-trans-Octaprenyl diphosphate => 2-Demethylmenaquinol 8 + CO2 + Diphosphate in the cytosol. 1,4-dihydroxy-2-naphthoate octaprenyltransferase (EC 2.5.1.74), no gene assigned.
- 2-Demethylmenaquinol 8 + S-Adenosyl-L-methionine => S-Adenosyl-L-homocysteine + H+ + Menaquinol 8 in the cytosol. S-adenosylmethione:2-demthylmenaquinole methyltransferase (menaquinone 8) (EC 2.1.1.163), no gene assigned.
- 2-Oxoglutarate + H+ + Isochorismate <=> 2-Succinyl-6-hydroxy-2,4-cyclohexadiene-1-carboxylate + CO2 + Pyruvate in the cytosol. 2 succinyl 6 hydroxy 2 4 cyclohexadiene 1 carboxylate synthase (EC 4.2.99.20, 2.2.1.9), no gene assigned.
- 2-Succinyl-6-hydroxy-2,4-cyclohexadiene-1-carboxylate => H2O + o-Succinylbenzoate in the cytosol. O-succinylbenzoate-CoA synthase (EC 4.2.1.-), no gene assigned.
- ATP + CoA + o-Succinylbenzoate => AMP + Diphosphate + O-Succinylbenzoyl-CoA in the cytosol. o-succinylbenzoate-CoA ligase (EC 6.2.1.26), no gene assigned.
- O-Succinylbenzoyl-CoA => CoA + 1,4-Dihydroxy-2-naphthoate in the cytosol. naphthoate synthase (EC 4.1.3.36), no gene assigned.
- chorismate <=> Isochorismate in the cytosol. isochorismate synthase (EC 5.4.99.6), no gene assigned.